Pathway: Aminobenzoate degradation - Rossellomorea vietnamensis
KEGG pathway bvq00627
Organism: Rossellomorea vietnamensis (Prokaryotes > Bacteria > Bacilli > Rossellomorea)
Derived from the reference map by orthology, which does not show that the pathway is active here.
Class: Metabolism > Xenobiotics biodegradation and metabolism

## Reactions
* 4-Hydroxy-3-methoxy-benzaldehyde => Vanillate. 4-Hydroxy-3-methoxy-benzaldehyde + NAD+ + H2O <=> Vanillate + NADH + H+ (R05699, EC 1.2.1.67). Catalysed by vanillin dehydrogenase: FHE72_08460.
* Parathion => Paraoxon. Parathion + [Reduced NADPH---hemoprotein reductase] + Oxygen <=> Paraoxon + [Oxidized NADPH---hemoprotein reductase] + Sulfur + H2O (R05259, EC 1.14.14.1). Catalysed by cytochrome P450 / NADPH-cytochrome P450 reductase: FHE72_05935.
* Crotonoyl-CoA => (S)-3-Hydroxybutanoyl-CoA. (S)-3-Hydroxybutanoyl-CoA <=> Crotonoyl-CoA + H2O (R03026, EC 4.2.1.17). Catalysed by enoyl-CoA hydratase: FHE72_02595.

## Other genes on the map
* FHE72_13435: 3-oxoacid CoA-transferase subunit
* FHE72_13430: 3-oxoacid CoA-transferase subunit
